Organism: Ustilaginoidea virens. Proteins placed by automatic annotation (unreviewed entries).

Sub-pathway: L-alpha-aminoadipate from 2-oxoglutarate
Step 1 of 5: homocitrate synthase (EC 2.3.3.14). Genes: UV8b_06944 (A0A1B5L2Y1), UV8b_07007 (A0A8E5HWC9)
  acetyl-CoA + 2-oxoglutarate + H2O = (2R)-homocitrate + CoA + H(+) [RHEA:12929]
Step 3 of 5: homoaconitate hydratase (EC 4.2.1.36). Genes: UV8b_06096 (A0A8E5HUX5)
  (2R,3S)-homoisocitrate = cis-homoaconitate + H2O [RHEA:15485]

Sub-pathway: L-lysine from L-alpha-aminoadipate (fungal route)
Step 1 of 3: L-aminoadipate-semialdehyde dehydrogenase (EC 1.2.1.31); L-2-aminoadipate reductase (EC 1.2.1.95). Genes: UV8b_03926 (A0A8E5HQ97)
  (S)-2-amino-6-oxohexanoate + NADP(+) + H2O = L-2-aminoadipate + NADPH + 2 H(+) [RHEA:12304]
  (S)-2-amino-6-oxohexanoate + AMP + diphosphate + NADP(+) = L-2-aminoadipate + NADPH + ATP + H(+) [RHEA:46936]
  (S)-2-amino-6-oxohexanoate + NAD(+) + H2O = L-2-aminoadipate + NADH + 2 H(+) [RHEA:12308]
Step 3 of 3: saccharopine dehydrogenase (NAD(+), L-lysine-forming) (EC 1.5.1.7). Genes: UV8b_00056 (A0A8E5HI21)
  L-saccharopine + NAD(+) + H2O = L-lysine + 2-oxoglutarate + NADH + H(+) [RHEA:12440]

Pathway: L-lysine biosynthesis via AAA pathway (amino-acid biosynthesis) in Ustilaginoidea virens.
